Organism: Mus musculus
Source: Rat Genome Database disease ontology annotations
Evidence codes: ISO sequence orthology

Genes annotated directly (4):
- Il6 (interleukin 6): ISO PMID:29311626
- Il1b (interleukin 1 beta): ISO PMID:29311626
- Abca4 (ATP-binding cassette, sub-family A member 4): ISO from ClinVar PMID:11017087
- Tnf (tumor necrosis factor): ISO PMID:29311626

Disease: epididymitis
Inflammation of the EPIDIDYMIS. Its clinical features include enlarged epididymis, a swollen SCROTUM; PAIN; PYURIA; and FEVER. It is usually related to infections in the URINARY TRACT, which likely spread to the EPIDIDYMIS through either the VAS DEFERENS or the lymphatics of the SPERMATIC CORD.
Identifier: DOID:9402
Synonyms: epididymitides
Parent terms: is a epididymis disease
